# Pantothenate and CoA biosynthesis - Hyphomonadaceae bacterium UKL13-1
KEGG pathway hbc00770
Organism: Hyphomonadaceae bacterium UKL13-1 (Prokaryotes > Bacteria > Alphaproteobacteria > unclassified Hyphomonadaceae)
Derived from the reference map by orthology, which does not show that the pathway is active here.
Class: Metabolism > Metabolism of cofactors and vitamins

Coenzyme A biosynthesis, pantothenate => CoA (module M00120, complete in this genome)
Step 1: Pantothenate => D-4'-Phosphopantothenate. ATP + Pantothenate <=> ADP + D-4'-Phosphopantothenate (R03018, EC 2.7.1.33). Catalysed by type III pantothenate kinase: AEM38_05555.
Step 2: D-4'-Phosphopantothenate => (R)-4'-Phosphopantothenoyl-L-cysteine. CTP + D-4'-Phosphopantothenate + L-Cysteine <=> CMP + Diphosphate + (R)-4'-Phosphopantothenoyl-L-cysteine (R04231, EC 6.3.2.5). Catalysed by phosphopantothenoylcysteine decarboxylase / phosphopantothenate---cysteine ligase: AEM38_16070.
Step 3: (R)-4'-Phosphopantothenoyl-L-cysteine => Pantetheine 4'-phosphate. (R)-4'-Phosphopantothenoyl-L-cysteine <=> Pantetheine 4'-phosphate + CO2 (R03269, EC 4.1.1.36). Catalysed by phosphopantothenoylcysteine decarboxylase / phosphopantothenate---cysteine ligase: AEM38_16070.
Step 4: Pantetheine 4'-phosphate <=> Dephospho-CoA. ATP + Pantetheine 4'-phosphate <=> Diphosphate + Dephospho-CoA (R03035, EC 2.7.7.3). Catalysed by pantetheine-phosphate adenylyltransferase: AEM38_06635.
Step 5: Dephospho-CoA => CoA. ATP + Dephospho-CoA <=> ADP + CoA (R00130, EC 2.7.1.24). Catalysed by dephospho-CoA kinase: AEM38_15110.

Pantothenate biosynthesis, valine/L-aspartate => pantothenate (module M00119, partly present)
Step 1: L-Valine <=> 3-Methyl-2-oxobutanoic acid. L-Valine + 2-Oxoglutarate <=> 3-Methyl-2-oxobutanoic acid + L-Glutamate (R01214, EC 2.6.1.42). Catalysed by branched-chain amino acid aminotransferase: AEM38_09475.
Step 2: 3-Methyl-2-oxobutanoic acid => 2-Dehydropantoate. 5,10-Methylenetetrahydrofolate + 3-Methyl-2-oxobutanoic acid + H2O <=> Tetrahydrofolate + 2-Dehydropantoate (R01226, EC 2.1.2.11). Catalysed by 3-methyl-2-oxobutanoate hydroxymethyltransferase: AEM38_07970.
Step 3: 2-Dehydropantoate <=> (R)-Pantoate. Reaction R02472. No gene is listed for this step.
Step 4: New starting compound: L-Aspartate => beta-Alanine. Reaction R00489. No gene is listed for this step.
Step 5: (R)-Pantoate + beta-Alanine => Pantothenate. ATP + (R)-Pantoate + beta-Alanine <=> AMP + Diphosphate + Pantothenate (R02473, EC 6.3.2.1). Catalysed by pantoate--beta-alanine ligase: AEM38_06885.

Further reactions
- 3-Aminopropanal => beta-Alanine. 3-Aminopropanal + NAD+ + H2O <=> beta-Alanine + NADH + H+ (R00904, EC 1.2.1.3). Catalysed by aldehyde dehydrogenase (NAD+): AEM38_01470.
- Pantetheine 4'-phosphate <=> Dephospho-CoA. Dephospho-CoA + H2O <=> Pantetheine 4'-phosphate + AMP (R03036, EC 3.6.1.9). Catalysed by nucleoside triphosphate diphosphatase: AEM38_07080.
- CoA + Apo-[acyl-carrier protein] => Acyl-carrier protein + Adenosine 3',5'-bisphosphate. CoA + Apo-[acyl-carrier protein] <=> Adenosine 3',5'-bisphosphate + Acyl-carrier protein (R01625, EC 2.7.8.7). Catalysed by holo-[acyl-carrier protein] synthase: AEM38_07525.
- Pyruvate => (S)-2-Acetolactate. (S)-2-Acetolactate + CO2 <=> 2 Pyruvate (R00226, EC 2.2.1.6). Catalysed by acetolactate synthase I/II/III large subunit: AEM38_06205, AEM38_04555; acetolactate synthase I/III small subunit: AEM38_04580.
- (S)-2-Acetolactate => (R)-2,3-Dihydroxy-3-methylbutanoate. (R)-2,3-Dihydroxy-3-methylbutanoate + NADP+ <=> (S)-2-Acetolactate + NADPH + H+ (R04439, EC 1.1.1.86). Catalysed by ketol-acid reductoisomerase: AEM38_04595.
- (R)-2,3-Dihydroxy-3-methylbutanoate => 3-Methyl-2-oxobutanoic acid. (R)-2,3-Dihydroxy-3-methylbutanoate <=> 3-Methyl-2-oxobutanoic acid + H2O (R04441, EC 4.2.1.9). Catalysed by dihydroxy-acid dehydratase: AEM38_06700.
- Pantetheine => Pantetheine 4'-phosphate. ATP + Pantetheine <=> ADP + Pantetheine 4'-phosphate (R02971, EC 2.7.1.33). Catalysed by type III pantothenate kinase: AEM38_05555.
- N-((R)-Pantothenoyl)-L-cysteine => (R)-4'-Phosphopantothenoyl-L-cysteine. ATP + N-((R)-Pantothenoyl)-L-cysteine <=> ADP + (R)-4'-Phosphopantothenoyl-L-cysteine (R04391, EC 2.7.1.33). Catalysed by type III pantothenate kinase: AEM38_05555.

Modules complete in this genome
- Valine/isoleucine biosynthesis, pyruvate => valine / 2-oxobutanoate => isoleucine (M00019)
- Coenzyme A biosynthesis, pantothenate => CoA (M00120)
